A KEGG organism pathway
Organism: Hymenobacter volaticus (Prokaryotes > Bacteria > Bacteroidota > Hymenobacter)
The steps and any description are KEGG's general ones. This genome's genes are matched to them by orthology.

## Reaction sequence 1 (genes listed for only part of it)
(1) Phenylacetic acid => Phenylacetyl-CoA. Reaction R02539. No gene is listed for this step.
(2) Phenylacetyl-CoA => 2-(1,2-Epoxy-1,2-dihydrophenyl)acetyl-CoA. Phenylacetyl-CoA + Oxygen + NADPH + H+ <=> 2-(1,2-Epoxy-1,2-dihydrophenyl)acetyl-CoA + H2O + NADP+ (R09838, EC 1.14.13.149). Catalysed by ring-1,2-phenylacetyl-CoA epoxidase subunit PaaA: paaA (MUN86_04600); ring-1,2-phenylacetyl-CoA epoxidase subunit PaaB: paaB (MUN86_04595); ring-1,2-phenylacetyl-CoA epoxidase subunit PaaC: paaC (MUN86_04590); ring-1,2-phenylacetyl-CoA epoxidase subunit PaaD: paaJ (MUN86_04585); ring-1,2-phenylacetyl-CoA epoxidase subunit PaaE: MUN86_04605, MUN86_15075.
(3) 2-(1,2-Epoxy-1,2-dihydrophenyl)acetyl-CoA <=> 2-Oxepin-2(3H)-ylideneacetyl-CoA (R09837, EC 5.3.3.18). Catalysed by 2-(1,2-epoxy-1,2-dihydrophenyl)acetyl-CoA isomerase: paaG (MUN86_04580).
(4) 2-Oxepin-2(3H)-ylideneacetyl-CoA => 3-Oxo-5,6-dehydrosuberyl-CoA semialdehyde. 2-Oxepin-2(3H)-ylideneacetyl-CoA + H2O <=> 3-Oxo-5,6-dehydrosuberyl-CoA semialdehyde (R09836, EC 3.3.2.12). Catalysed by oxepin-CoA hydrolase / 3-oxo-5,6-dehydrosuberyl-CoA semialdehyde dehydrogenase: paaZ (MUN86_04570).
(5) 3-Oxo-5,6-dehydrosuberyl-CoA semialdehyde => 3-Oxo-5,6-dehydrosuberyl-CoA. 3-Oxo-5,6-dehydrosuberyl-CoA semialdehyde + NADP+ + H2O <=> 3-Oxo-5,6-dehydrosuberyl-CoA + NADPH + H+ (R09820, EC 1.2.1.91). Catalysed by oxepin-CoA hydrolase / 3-oxo-5,6-dehydrosuberyl-CoA semialdehyde dehydrogenase: paaZ.
(6) 3-Oxo-5,6-dehydrosuberyl-CoA => 5-Carboxy-2-pentenoyl-CoA. 3-Oxo-5,6-dehydrosuberyl-CoA + CoA <=> 5-Carboxy-2-pentenoyl-CoA + Acetyl-CoA (R09839, EC 2.3.1.223). Catalysed by 2-(1,2-epoxy-1,2-dihydrophenyl)acetyl-CoA isomerase: paaG.
(7) 5-Carboxy-2-pentenoyl-CoA => (3S)-3-Hydroxyadipyl-CoA. Reaction R06942. No gene is listed for this step.
(8) (3S)-3-Hydroxyadipyl-CoA => 3-Oxoadipyl-CoA. (3S)-3-Hydroxyadipyl-CoA + NAD+ <=> 3-Oxoadipyl-CoA + NADH + H+ (R06941, EC 1.1.1.157). Catalysed by 3-hydroxybutyryl-CoA dehydrogenase: MUN86_04575, MUN86_10740, MUN86_23105.
(9) 3-Oxoadipyl-CoA => Succinyl-CoA. Reaction R00829. No gene is listed for this step.

## Further reactions
Phenylpyruvate <=> L-Phenylalanine. L-Phenylalanine + 2-Oxoglutarate <=> Phenylpyruvate + L-Glutamate (R00694, EC 2.6.1.1). Catalysed by aspartate aminotransferase: MUN86_03430, MUN86_05825, MUN86_10065, MUN86_15365.
Phenylpyruvate => 2-Hydroxyphenylacetate. Phenylpyruvate + Oxygen <=> 2-Hydroxyphenylacetate + CO2 (R01372, EC 1.13.11.27). Catalysed by 4-hydroxyphenylpyruvate dioxygenase: hppD (MUN86_15265).
2-Phenylacetamide => Phenylacetic acid. 2-Phenylacetamide + H2O <=> Phenylacetic acid + Ammonia (R02540, EC 3.5.1.4). Catalysed by amidase: MUN86_15600.
L-Phenylalanine => L-Tyrosine. Tetrahydrobiopterin + L-Phenylalanine + Oxygen <=> Dihydrobiopterin + L-Tyrosine + H2O (R01795, EC 1.14.16.1). Catalysed by phenylalanine-4-hydroxylase: MUN86_08255.

Name of this pathway: Phenylalanine metabolism - Hymenobacter volaticus
KEGG pathway hvl00360
Class: Metabolism > Amino acid metabolism
